Type V secretion system in Thermus thermophilus HB8

Genome GCF_000091545.1 (Deinococcota); 1 of 4 orthologous groups present.

- TamB, Autotransporter translocation and assembly protein TamB (COG2911): TTH_RS02960 (WP_011228030.1, 2672 aa)
Not found in this genome: FhaC (COG2831), Hia (COG5295), EstA (COG5571)
